# Galactose metabolism - Halobacteroides halobius
KEGG pathway hhl00052
Organism: Halobacteroides halobius (Prokaryotes > Bacteria > Clostridia > Halobacteroides)
Derived from the reference map by orthology, which does not show that the pathway is active here.
Only part of this genome's gene assignments is listed here.
Class: Metabolism > Carbohydrate metabolism

Galactose degradation, Leloir pathway, galactose => alpha-D-glucose-1P (module M00632, complete in this genome)
Step 1: D-Galactose <=> alpha-D-Galactose (R10619, EC 5.1.3.3). Catalysed by aldose 1-epimerase: Halha_1320, Halha_1735.
Step 2: alpha-D-Galactose => alpha-D-Galactose 1-phosphate. ATP + alpha-D-Galactose <=> ADP + alpha-D-Galactose 1-phosphate (R01092, EC 2.7.1.6). Catalysed by galactokinase: Halha_1331.
Step 3: alpha-D-Galactose 1-phosphate + UDP-glucose <=> UDP-alpha-D-galactose + D-Glucose 1-phosphate. UDP-glucose + alpha-D-Galactose 1-phosphate <=> D-Glucose 1-phosphate + UDP-alpha-D-galactose (R00955, EC 2.7.7.12). Catalysed by UDPglucose--hexose-1-phosphate uridylyltransferase: Halha_1334, Halha_1825.
Step 4: UDP-alpha-D-galactose <=> UDP-glucose. UDP-glucose <=> UDP-alpha-D-galactose (R00291, EC 5.1.3.2). Catalysed by UDP-glucose 4-epimerase: Halha_1278, Halha_1330, Halha_2376, Halha_2387.

Further reactions
* D-Galactonate => 2-Dehydro-3-deoxy-D-galactonate. D-Galactonate <=> 2-Dehydro-3-deoxy-D-galactonate + H2O (R03033, EC 4.2.1.6). Catalysed by galactonate dehydratase: Halha_2524.
* D-Tagatose 6-phosphate <=> D-Tagatose 1,6-bisphosphate. D-Tagatose 6-phosphate + ATP <=> D-Tagatose 1,6-bisphosphate + ADP (R03236, EC 2.7.1.11). Catalysed by 6-phosphofructokinase 1: Halha_0398.
* D-Tagatose 6-phosphate <=> D-Tagatose 1,6-bisphosphate. CTP + D-Tagatose 6-phosphate <=> CDP + D-Tagatose 1,6-bisphosphate (R03237, EC 2.7.1.11). Catalysed by 6-phosphofructokinase 1: Halha_0398.
* D-Tagatose 6-phosphate <=> D-Tagatose 1,6-bisphosphate. UTP + D-Tagatose 6-phosphate <=> UDP + D-Tagatose 1,6-bisphosphate (R03238, EC 2.7.1.11). Catalysed by 6-phosphofructokinase 1: Halha_0398.
* D-Tagatose 6-phosphate <=> D-Tagatose 1,6-bisphosphate. ITP + D-Tagatose 6-phosphate <=> IDP + D-Tagatose 1,6-bisphosphate (R03239, EC 2.7.1.11). Catalysed by 6-phosphofructokinase 1: Halha_0398.
* D-Galactose <=> D-Tagatose (R13545, EC 5.3.1.4). Catalysed by L-arabinose isomerase: Halha_1743.
* alpha-D-Glucose <=> alpha-D-Glucose 6-phosphate. ATP + alpha-D-Glucose <=> ADP + alpha-D-Glucose 6-phosphate (R01786, EC 2.7.1.2). Catalysed by glucokinase: Halha_2127.
* Galactan => D-Galactose. Galactan + H2O <=> D-Galactose + Galactan (R01105, EC 3.2.1.23). Catalysed by beta-galactosidase: Halha_0234, Halha_1328.
* alpha-D-Galactosyl-(1->3)-1D-myo-inositol <=> D-Galactose + myo-Inositol. alpha-D-Galactosyl-(1->3)-1D-myo-inositol + H2O <=> myo-Inositol + D-Galactose (R01194, EC 3.2.1.22). Catalysed by alpha-galactosidase: Halha_2519; alpha-galactosidase: Halha_1333, Halha_2513.
* Raffinose => Sucrose. Raffinose + H2O <=> D-Galactose + Sucrose (R01103, EC 3.2.1.22). Catalysed by alpha-galactosidase: Halha_2519; alpha-galactosidase: Halha_1333, Halha_2513.
* Sucrose => D-Glucose + D-Fructose. Sucrose + H2O <=> D-Fructose + D-Glucose (R00801, EC 3.2.1.10, 3.2.1.20, 3.2.1.26). Catalysed by oligo-1,6-glucosidase: Halha_0113, Halha_1546; alpha-glucosidase: Halha_1433; beta-fructofuranosidase: Halha_0835.
* Raffinose => Melibiose. Raffinose + H2O <=> Melibiose + D-Fructose (R02410, EC 3.2.1.26). Catalysed by beta-fructofuranosidase: Halha_0835.
* Melibiose => D-Galactose + D-Glucose. Melibiose + H2O <=> D-Galactose + D-Glucose (R01101, EC 3.2.1.22). Catalysed by alpha-galactosidase: Halha_2519; alpha-galactosidase: Halha_1333, Halha_2513.
* Stachyose => D-Galactose + Raffinose. Stachyose + H2O <=> Raffinose + D-Galactose (R03634, EC 3.2.1.22). Catalysed by alpha-galactosidase: Halha_2519; alpha-galactosidase: Halha_1333, Halha_2513.
* Stachyose => D-Gal alpha 1->6D-Gal alpha 1->6D-Glucose. Stachyose + H2O <=> D-Gal alpha 1->6D-Gal alpha 1->6D-Glucose + D-Fructose (R03635, EC 3.2.1.26). Catalysed by beta-fructofuranosidase: Halha_0835.
* D-Gal alpha 1->6D-Gal alpha 1->6D-Glucose => Melibiose + D-Galactose. D-Gal alpha 1->6D-Gal alpha 1->6D-Glucose + H2O <=> D-Galactose + Melibiose (R05549, EC 3.2.1.22). Catalysed by alpha-galactosidase: Halha_2519; alpha-galactosidase: Halha_1333, Halha_2513.
* D-Glucose 1-phosphate <=> UDP-glucose. UTP + D-Glucose 1-phosphate <=> Diphosphate + UDP-glucose (R00289, EC 2.7.7.9). Catalysed by UTP--glucose-1-phosphate uridylyltransferase: Halha_2365.
* D-Glucose 1-phosphate <=> alpha-D-Glucose 6-phosphate (R00959, EC 5.4.2.2). Catalysed by phosphoglucomutase: Halha_0109.
* 3-beta-D-Galactosyl-sn-glycerol <=> Glycerol + D-Galactose. 3-beta-D-Galactosyl-sn-glycerol + H2O <=> D-Galactose + Glycerol (R01104, EC 3.2.1.22). Catalysed by alpha-galactosidase: Halha_2519; alpha-galactosidase: Halha_1333, Halha_2513.
* Epimelibiose <=> D-Mannose + D-Galactose. Epimelibiose + H2O <=> D-Mannose + D-Galactose (R01329, EC 3.2.1.22). Catalysed by alpha-galactosidase: Halha_2519; alpha-galactosidase: Halha_1333, Halha_2513.
* Melibiitol <=> D-Sorbitol + D-Galactose. Melibiitol + H2O <=> D-Sorbitol + D-Galactose (R02926, EC 3.2.1.22). Catalysed by alpha-galactosidase: Halha_2519; alpha-galactosidase: Halha_1333, Halha_2513.

Modules complete in this genome
* Galactose degradation, Leloir pathway, galactose => alpha-D-glucose-1P (M00632)
* UDP-Gal biosynthesis, Gal => UDP-Gal (M00554)
